Organism: Homo sapiens

Components:
1. GAPDHS (Glyceraldehyde-3-phosphate dehydrogenase, testis-specific, UniProt O14556)
2. EPHB6 (Ephrin type-B receptor 6, UniProt O15197)
3. FKBP5 (Peptidyl-prolyl cis-trans isomerase FKBP5, UniProt Q13451)
4. ULK3 (Serine/threonine-protein kinase ULK3, UniProt Q6PHR2)

hu.MAP: huMAP3_11794.1
Evidence: machine learning method evidence used in automatic assertion (ECO:0008004)

Complex: Predicted complex EPHB6-FKBP5-GAPDHS-ULK3
Complex Portal accession: CPX-13334